Inorganic Ion Transport and Metabolism in Marinitoga hydrogenitolerans DSM 16785
Subsystem of EMBL GEMs Marinitoga hydrogenitolerans DSM 16785, a genome-scale metabolic model of Marinitoga hydrogenitolerans DSM 16785. It holds 15 reactions and 9 genes.
The model file names no subsystems; reactions are grouped by the subsystem or pathway that their identifiers have in BiGG, VMH, KEGG or MetaCyc, so a group may be only a fragment of its pathway.

1. Calcium / sodium antiporter (1:1) (CAt6pp)
   Calcium [cytosol] + Sodium [periplasm] ⇌ Sodium [cytosol] + Calcium [periplasm]
   Genes: WP_072864365.1

2. Cadmium (+2) transport in via permease (no H+) (CD2tpp)
   Cadmium [periplasm] → Cadmium [cytosol]
   Genes: WP_072863524.1

3. Copper transport in via permease (no H+) (CU2tpp)
   Cu2+ [periplasm] → Cu2+ [cytosol]
   Genes: WP_072863524.1

4. Enterochelin Esterase (ENTERES), EC 3.1.1
   Enterochelin + 3 H2O → 3 2,3-dihydroxybenzoylserine + 3 H+  (cytosol)

5. Iron (III) transport via ABC system (periplasm to cytoplasm) (FE3abcpp), EC 3.6.3.30
   ATP [cytosol] + H2O [cytosol] + Fe3+ [periplasm] → ADP [cytosol] + Fe3+ [cytosol] + H+ [cytosol] + Phosphate [cytosol]
   Genes: WP_072863826.1 and WP_072863828.1 and WP_072863830.1

6. Potassium transport in via proton symport (periplasm) (Kt2pp)
   H+ [periplasm] + Potassium [periplasm] → H+ [cytosol] + Potassium [cytosol]
   Genes: WP_072864789.1 or WP_072865599.1

7. Magnesium (Mg+2) ABC transporter (ubtake, periplasm) (MG2uabcpp), EC 3.6.3.2
   ATP [cytosol] + H2O [cytosol] + Magnesium [periplasm] → ADP [cytosol] + H+ [cytosol] + Magnesium [cytosol] + Phosphate [cytosol]
   Genes: WP_072865025.1

8. Manganese transport in via permease (no H+) (MN2tpp)
   Mn2+ [periplasm] → Mn2+ [cytosol]
   Genes: WP_072863524.1

9. Nitrious oxide transport (diffusion) (N2Otpp)
   Nitrous oxide [periplasm] ⇌ Nitrous oxide [cytosol]
   Genes: none (spontaneous)

10. Ammonia reversible transport (periplasm) (NH4tpp)
   Ammonium [periplasm] ⇌ Ammonium [cytosol]
   Genes: none (spontaneous)

11. Phosphate reversible transport via symport (periplasm) (PIt2rpp)
   H+ [periplasm] + Phosphate [periplasm] ⇌ H+ [cytosol] + Phosphate [cytosol]

12. Cobalt (Co+2) transport out via proton antiport (periplasm) (COBALT2t3pp)
   Co2+ [cytosol] + H+ [periplasm] → H+ [cytosol] + Co2+ [periplasm]

13. Cobalt transport in via permease (no H+) (COBALT2tpp)
   Co2+ [periplasm] → Co2+ [cytosol]
   Genes: WP_072863524.1

14. Zinc (Zn+2) ABC transporter, efflux (periplasm) (ZN2abcpp), EC 3.6.3.5
   ATP [cytosol] + H2O [cytosol] + Zinc [cytosol] → ADP [cytosol] + H+ [cytosol] + Phosphate [cytosol] + Zinc [periplasm]
   Genes: WP_072865372.1

15. Zinc transport in via permease (no H+) (ZN2tpp)
   Zinc [periplasm] → Zinc [cytosol]
   Genes: WP_072863524.1

Genes: WP_072864365.1, WP_072863524.1, WP_072863826.1, WP_072863828.1, WP_072863830.1, WP_072864789.1, WP_072865599.1, WP_072865025.1, WP_072865372.1